UMP biosynthesis via de novo pathway in Chitinophaga ginsengisegetis

Class: Pyrimidine metabolism. Proteins placed by automatic annotation (unreviewed entries).

Sub-pathway: (S)-dihydroorotate from bicarbonate
Step 1 of 3: carbamoyl-phosphate synthase (glutamine-hydrolyzing) (EC 6.3.5.5); glutaminase (EC 3.5.1.2). Genes: carA (SAMN05660461_3477, A0A1T5P2M3)
  hydrogencarbonate + L-glutamine + 2 ATP + H2O = carbamoyl phosphate + L-glutamate + 2 ADP + phosphate + 2 H(+) [RHEA:18633]
  L-glutamine + H2O = L-glutamate + NH4(+) [RHEA:15889]
Step 2 of 3: aspartate carbamoyltransferase (EC 2.1.3.2). Genes: pyrB (SAMN05660461_4682, A0A1T5P7U4)
  carbamoyl phosphate + L-aspartate = N-carbamoyl-L-aspartate + phosphate + H(+) [RHEA:20013]

Sub-pathway: orotate from (S)-dihydroorotate (quinone route)
Step 1 of 1: dihydroorotate dehydrogenase (quinone) (EC 1.3.5.2). Genes: pyrD (SAMN05660461_2368, A0A1T5NNN9)
  (S)-dihydroorotate + a quinone = orotate + a quinol [RHEA:30187]

Sub-pathway: UMP from orotate
Step 1 of 2: orotate phosphoribosyltransferase (EC 2.4.2.10). Genes: pyrE (SAMN05660461_6097, A0A1T5PC48)
  orotidine 5'-phosphate + diphosphate = orotate + 5-phospho-alpha-D-ribose 1-diphosphate [RHEA:10380]
Step 2 of 2: orotidine-5'-phosphate decarboxylase (EC 4.1.1.23). Genes: SAMN05660461_3097 (A0A1T5NY49)
  orotidine 5'-phosphate + H(+) = UMP + CO2 [RHEA:11596]
